Organism: Streptomyces sioyaensis. Proteins placed by automatic annotation (unreviewed entries).

Member: glycerol-3-phosphate dehydrogenase [NAD(P)(+)] (EC 1.1.1.94); glycerol-3-phosphate dehydrogenase (NAD(+)) (EC 1.1.1.8). Genes: gpsA (EST54_22665, A0A4Q1QQN8)
  sn-glycerol 3-phosphate + NAD(+) = dihydroxyacetone phosphate + NADH + H(+) [RHEA:11092]
  sn-glycerol 3-phosphate + NADP(+) = dihydroxyacetone phosphate + NADPH + H(+) [RHEA:11096]

Pathway: glycerophospholipid metabolism (membrane lipid metabolism) in Streptomyces sioyaensis.
